Organism: Paraprevotella xylaniphila YIT 11841
Category: Metabolite Pathway / Metabolic
Propagated by homology from SMP0002107

## Genes in the diagram
truB, nnrE, HMPREF9442_02403, HMPREF9442_00302

## Compounds and other labels in the diagram
Adenosine diphosphate; Adenosine triphosphate; ADP-D-Glycero-D-manno-heptose; ADP-L-glycero-β-D-manno-heptose; D-glycero-D-manno-heptose 7-phosphate; D-glycero-β-D-manno-heptose 1,7-bisphosphate; D-glycero-β-D-manno-heptose 1-phosphate; D-Sedoheptulose 7-phosphate; diphosphate; Hydrogen Ion; Lipopolysaccharide; Phosphate; Water

## Summary
ADP-L-glycero-β-D-manno-heptose is a precursor for the inner core lipopolysaccharide (LPS), which is the outer membrane of Gram-negative bacteria. LPS is consisted of lipid A, a core oligosaccharide, and an O-specific polysaccharide (O antigen). This biosynthesis pathway starts with catalyzation of D-sedoheptulose 7-phosphate that produced from pentose phosphate pathway to form D-glycero-D-manno-heptose 7-phosphate by lysophospholipid acyltransferase. D-glycero-D-manno-heptose 7-phosphate later undergoes catalyze to form D-glycero-β-D-manno-heptose 1,7-bisphosphate by fused heptose 7-phosphate kinase (also known as heptose 1-phosphate adenyltransferase) that powered by ATP. D-glycero-β-D-manno-heptose 1,7-bisphosphate will go through hydrolysis by D,D-heptose 1,7-bisphosphate phosphatase to form D-glycero-β-D-manno-heptose 1-phosphate and a phosphate. D-glycero-β-D-manno-heptose 1-phosphate will form ADP-D-Glycero-D-manno-heptose and diphosphate, and eventually ADP-D-Glycero-D-manno-heptose will be biotransformed to ADP-L-glycero-β-D-manno-heptose as the end product of this pathway by ADP-L-glycero-D-mannoheptose-6-epimerase.

Pathway: ADP-L-glycero-beta-D-manno-heptose Biosynthesis (SMP0487273, PW510630)